Disease: Intellectual Developmental Disorder with Behavioral Abnormalities and Craniofacial Dysmorphism with or without Seizures
Species: Mus musculus
Database: Rat Genome Database disease ontology annotations
Description: A disease characterized by impaired intellectual development or developmental delay of varying severity with impaired motor skills and language delay. Macrocephaly, obesity, and overgrowth are frequently seen. Approximately half of patients experience seizures, and neurobehavioral disorders including autism are usually present.
Identifier: DOID:9004521
Synonyms: IDDBCS; NEDMS; NEURODEVELOPMENTAL DISORDER WITH MACROCEPHALY AND WITH OR WITHOUT SEIZURES; PHF21A-RELATED CONDITION; PHF21A-RELATED DISORDERS
Parent terms: is a epilepsy; is a Macrocephaly; is a Neurodevelopmental Disorders
Evidence codes: ISO sequence orthology

Genes annotated directly (2):
- Cic (capicua transcriptional repressor): ISO from ClinVar PMID:25741868
- Phf21a (PHD finger protein 21A): ISO from OMIM; ISO from ClinVar PMID:22770980
